Ethanolamine degradation in Allorhizobium ampelinum S4

Class: Amine and polyamine degradation. Proteins placed by automatic annotation (unreviewed entries).

Member: ethanolamine ammonia-lyase (EC 4.3.1.7). Genes: eutB (Avi_6287, B9K307), eutC (Avi_6288, B9K308)
  ethanolamine = acetaldehyde + NH4(+) [RHEA:15313]
